Pathway: Cobalamin transport and metabolism - Silicimonas algicola
KEGG pathway salo04980
Organism: Silicimonas algicola (Prokaryotes > Bacteria > Alphaproteobacteria > Silicimonas)
Genes are placed on KEGG's reference pathway by orthology. The organism may not use every step.
Class: Organismal Systems > Digestive system

[Interactions and regulation (reference wiring, genes placed by orthology)]
* EF888_00470 [MMAB] activates Cob(II)alamin by binding.
* Cobamide coenzyme activates EF888_03365 [MUT].
* Cobamide coenzyme binds meaB.
* meaB binds EF888_03365 [MUT].

[Genes]
* EF888_00470: cob(I)yrinic acid a,c-diamide adenosyltransferase [K00798; EC 2.5.1.17]
* meaB (EF888_02515): methylmalonyl Co-A mutase-associated GTPase MeaB [K07588; EC 3.6.5.-]
* EF888_03365: methylmalonyl-CoA mutase [K01847; EC 5.4.99.2]
* bmt (EF888_08970): betaine--homocysteine S-methyltransferase [K00548; EC 2.1.1.13]
* EF888_11895: methyltetrahydrofolate cobalamin methyltransferase [K00548; EC 2.1.1.13]
